Pathway: ABC transporters - Tatumella sp. TA1
KEGG pathway tatu02010
Organism: Tatumella sp. TA1 (Prokaryotes > Bacteria > Enterobacteria > Tatumella)
Derived from the reference map by orthology, which does not show that the pathway is active here.
Only part of this genome's gene assignments is listed here.
Class: Environmental Information Processing > Membrane transport

The ATP-binding cassette (ABC) transporters form one of the largest known protein families, and are widespread in bacteria, archaea, and eukaryotes. They couple ATP hydrolysis to active transport of a wide variety of substrates such as ions, sugars, lipids, sterols, peptides, proteins, and drugs. The structure of a prokaryotic ABC transporter usually consists of three components; typically two integral membrane proteins each having six transmembrane segments, two peripheral proteins that bind and hydrolyze ATP, and a periplasmic (or lipoprotein) substrate-binding protein. Many of the genes for the three components form operons as in fact observed in many bacterial and archaeal genomes. On the other hand, in a typical eukaryotic ABC transporter, the membrane spanning protein and the ATP-binding protein are fused, forming a multi-domain protein with the membrane-spanning domain (MSD) and the nucleotide-binding domain (NBD).

Interactions and regulation (reference wiring, genes placed by orthology):
* Sulfate/Thiosulfate is linked to the complex of cysA + cysT (relation type not given).
* Orthophosphate is linked to the complex of pstA + pstC + pstS (relation type not given).
* L-Lysine/L-Arginine/L-Ornithine is linked to the complex of hisQ + hisM (relation type not given).
* L-Glutamine is linked to the complex of glnQ + glnP + glnH (relation type not given).
* L-Histidine is linked to the complex of hisQ + hisM (relation type not given).
* Taurine is linked to tauA (relation type not given).
* Alkanesulfonate is linked to ssuC (relation type not given).
* L-Arginine is linked to artM (relation type not given).
* Thiamine is linked to thiQ (relation type not given).
* Molybdate is linked to modF (relation type not given).
* Lipoprotein is linked to lolC/lolE (relation type not given).
* Lipopolysaccharide is linked to the complex of lptG + lptF (relation type not given).
* Heme is linked to the complex of ccmA + ccmB (relation type not given).
* Betaine/Choline/L-Proline is linked to the complex of proW + proX (relation type not given).
* D-Methionine is linked to the complex of metN + EFZ10_11485 [metQ] (relation type not given).
* Oligopeptide is linked to the complex of oppC + oppB + EFZ10_07225 [oppA] (relation type not given).
* Dipeptide/Heme/5-Aminolevulinate is linked to the complex of dppC + dppB (relation type not given).
* Glutathione is linked to the complex of oppD + gsiB (relation type not given).
* Phospholipid is linked to the complex of mlaF + mlaE + mlaC + mlaD + mlaB (relation type not given).
* Fe(III)hydroxamate is linked to fhuB (relation type not given).
* Zinc cation is linked to the complex of znuC + znuB + znuA (relation type not given).
* AI-2/D-Ribose/D-Xylose is linked to rbsB (relation type not given).
* sn-Glycerol 3-phosphate is linked to the complex of ugpE + ugpB (relation type not given).

Genes:
* proW (EFZ10_11395): glycine betaine/proline transport system permease protein [K02001]
* proX (EFZ10_11400): glycine betaine/proline transport system substrate-binding protein [K02002]
* pstC (EFZ10_16335): phosphate transport system permease protein [K02037]
* pstA (EFZ10_16340): phosphate transport system permease protein [K02038]
* pstS (EFZ10_16330): phosphate transport system substrate-binding protein [K02040]
* cysA (EFZ10_10025): sulfate/thiosulfate transport system ATP-binding protein [K02045; EC 7.3.2.3]
* cysT (EFZ10_10035): sulfate/thiosulfate transport system permease protein [K02046]
* thiQ (EFZ10_02875): thiamine transport system ATP-binding protein [K02062; EC 7.6.2.15]
* mlaF (EFZ10_01340): phospholipid/cholesterol/gamma-HCH transport system ATP-binding protein [K02065]
* mlaE (EFZ10_01345): phospholipid/cholesterol/gamma-HCH transport system permease protein [K02066]
* mlaD (EFZ10_01350): phospholipid/cholesterol/gamma-HCH transport system substrate-binding protein [K02067]
* metN (EFZ10_11475): D-methionine ABC transporter, ATP-binding protein [K02071]
* EFZ10_11485: MetQ/NlpA family lipoprotein [K02073]
* ccmA (EFZ10_09720): heme exporter protein A [K02193; EC 7.6.2.5]
* ccmB (EFZ10_09715): heme exporter protein B [K02194]
* ccmD (EFZ10_09705): heme exporter protein D [K02196]
* modF (EFZ10_04720): molybdate transport system ATP-binding protein [K05776]
* ugpB (EFZ10_00145): sn-glycerol 3-phosphate transport system substrate-binding protein [K05813]
* ugpE (EFZ10_00155): sn-glycerol 3-phosphate transport system permease protein [K05815]
* EFZ10_07505: multidrug ABC transporter permease/ATP-binding protein [K06159]
* lptF (EFZ10_01740): lipopolysaccharide export system permease protein [K07091]
* lptF (EFZ10_10970): lipopolysaccharide export system permease protein [K07091]
* mlaB (EFZ10_01360): phospholipid transport system transporter-binding protein [K07122]
* mlaC (EFZ10_01355): phospholipid transport system substrate-binding protein [K07323]
* lolC (EFZ10_05955): lipoprotein-releasing system permease protein [K09808]
* lolE (EFZ10_05965): lipoprotein-releasing system permease protein [K09808]
* ftsX (EFZ10_00135): cell division transport system permease protein [K09811]
* ftsE (EFZ10_00130): cell division transport system ATP-binding protein [K09812]
* znuA (EFZ10_06630): zinc transport system substrate-binding protein [K09815]
* znuB (EFZ10_06620): zinc transport system permease protein [K09816]
* znuC (EFZ10_06625): zinc transport system ATP-binding protein [K09817; EC 7.2.2.20]
* artM (EFZ10_04960): arginine transport system permease protein [K09998]
* hisM (EFZ10_09540): histidine transport system permease protein [K10015]
* hisQ (EFZ10_09545): histidine transport system permease protein [K10016]
* glnH (EFZ10_01710): glutamine transport system substrate-binding protein [K10036]
* glnP (EFZ10_01705): glutamine transport system permease protein [K10037]
* glnQ (EFZ10_01700): glutamine transport system ATP-binding protein [K10038; EC 7.4.2.1]
* rbsB (EFZ10_16000): ribose transport system substrate-binding protein [K10439]
* lptG (EFZ10_01745): lipopolysaccharide export system permease protein [K11720]
* lptG (EFZ10_10965): lipopolysaccharide export system permease protein [K11720]
* dppB (EFZ10_14790): dipeptide transport system permease protein [K12369]
* dppC (EFZ10_14785): dipeptide transport system permease protein [K12370]
* EFZ10_06520: type I secretion system permease/ATPase [K12541]
* gsiB (EFZ10_13790): glutathione transport system substrate-binding protein [K13889]
* oppD (EFZ10_13785): glutathione transport system ATP-binding protein [K13892]
* tauA (EFZ10_16125): taurine transport system substrate-binding protein [K15551]
* ssuC (EFZ10_15400): sulfonate transport system permease protein [K15554]
* EFZ10_07225: peptide ABC transporter substrate-binding protein [K15580]
* oppB (EFZ10_06940): oligopeptide transport system permease protein [K15581]
* oppC (EFZ10_06945): oligopeptide transport system permease protein [K15582]
* cydC (EFZ10_05025): ATP-binding cassette, subfamily C, bacterial CydC [K16012]
* cydD (EFZ10_05030): ATP-binding cassette, subfamily C, bacterial CydD [K16013]
* sapA (EFZ10_07175): cationic peptide transport system substrate-binding protein [K19226]
* sapB (EFZ10_07170): cationic peptide transport system permease protein [K19227]
* sapC (EFZ10_07165): cationic peptide transport system permease protein [K19228]
* sapD (EFZ10_07160): cationic peptide transport system ATP-binding protein [K19229]
* sapF (EFZ10_07155): cationic peptide transport system ATP-binding protein [K19230]
* fhuB (EFZ10_07520): ferric hydroxamate transport system permease protein [K23228]
